A KEGG organism pathway
Organism: Clostridium gasigenes (Prokaryotes > Bacteria > Clostridia > Clostridium)
Genes are placed on KEGG's reference pathway by orthology. The organism may not use every step.

[Reactions]
di-trans,poly-cis-Undecaprenyl diphosphate => di-trans,poly-cis-Undecaprenyl phosphate. di-trans,poly-cis-Undecaprenyl diphosphate + H2O <=> di-trans,poly-cis-Undecaprenyl phosphate + Orthophosphate (R05627, EC 3.6.1.27). Catalysed by undecaprenyl-diphosphatase: J1C67_13315; undecaprenyl-diphosphatase: J1C67_07650.
D-Alanine + (DAG)1 (Glc)2 (GlcNAc)1 (Gro)2 (*)1 (P)2 => (Ala)1 (DAG)1 (Glc)2 (GlcNAc)1 (Gro)2 (*)1 (P)2. ATP + D-Alanine + G13185 <=> AMP + Diphosphate + G13186 (R12812, EC 6.1.1.13). Catalysed by D-alanine--poly(phosphoribitol) ligase subunit 1: dltA (J1C67_09495); membrane protein involved in D-alanine export: dltB (J1C67_09500); D-alanine transfer protein: dltD (J1C67_09490); D-alanine--poly(phosphoribitol) ligase subunit 2: dltC (J1C67_09505).
D-Alanine + (DAG)1 (Gal)2 (Glc)1 (Gro)2 (*)1 (P)2 => (Ala)1 (DAG)1 (Gal)2 (Glc)1 (Gro)2 (*)1 (P)2. ATP + D-Alanine + G13192 <=> AMP + Diphosphate + G13193 (R12904, EC 6.1.1.13). Catalysed by D-alanine--poly(phosphoribitol) ligase subunit 1: dltA; membrane protein involved in D-alanine export: dltB; D-alanine transfer protein: dltD; D-alanine--poly(phosphoribitol) ligase subunit 2: dltC.
N-Acetyl-alpha-D-glucosaminyl-diphospho-ditrans,octacis-undecaprenol + UDP-N-acetyl-D-mannosamine => N-Acetyl-beta-D-mannosaminyl-(1->4)-N-acetyl-alpha-D-glucosaminyl-diphospho-ditrans,octacis-undecaprenol. UDP-N-acetyl-D-mannosamine + N-Acetyl-alpha-D-glucosaminyl-diphospho-ditrans,octacis-undecaprenol <=> N-Acetyl-beta-D-mannosaminyl-(1->4)-N-acetyl-alpha-D-glucosaminyl-diphospho-ditrans,octacis-undecaprenol + UDP (R06129, EC 2.4.1.187). Catalysed by N-acetylglucosaminyldiphosphoundecaprenol N-acetyl-beta-D-mannosaminyltransferase: J1C67_14300.
D-Alanine + alpha-Glycosylated WTA => (Ala)1 (Glc)1 (GlcNAc)1 (Gro)2 (ManNAc)1 (*)1 (P)2 (PP-Und)1. ATP + D-Alanine + alpha-Glycosylated WTA <=> AMP + Diphosphate + G13180 (R12863, EC 6.1.1.13). Catalysed by D-alanine--poly(phosphoribitol) ligase subunit 1: dltA; membrane protein involved in D-alanine export: dltB; D-alanine transfer protein: dltD; D-alanine--poly(phosphoribitol) ligase subunit 2: dltC.
D-Alanine + beta-Glycosylated WTA => (Ala)1 (Glc)1 (GlcNAc)1 (Gro)1 (ManNAc)1 (Rib-ol)2 (*)1 (P)3 (PP-Und)1. ATP + D-Alanine + beta-Glycosylated WTA <=> AMP + Diphosphate + G13171 (R12867, EC 6.1.1.13). Catalysed by D-alanine--poly(phosphoribitol) ligase subunit 1: dltA; membrane protein involved in D-alanine export: dltB; D-alanine transfer protein: dltD; D-alanine--poly(phosphoribitol) ligase subunit 2: dltC.
D-Alanine + alpha-O-GlcNAcylated WTA => (Ala)1 (GlcNAc)2 (Gro)2 (ManNAc)1 (Rib-ol)1 (*)1 (P)3 (PP-Und)1. ATP + D-Alanine + alpha-O-GlcNAcylated WTA <=> AMP + Diphosphate + G13175 (R12871, EC 6.1.1.13). Catalysed by D-alanine--poly(phosphoribitol) ligase subunit 1: dltA; membrane protein involved in D-alanine export: dltB; D-alanine transfer protein: dltD; D-alanine--poly(phosphoribitol) ligase subunit 2: dltC.
D-Alanine + beta-O-GlcNAcylated WTA => (Ala)1 (GlcNAc)2 (Gro)2 (ManNAc)1 (Rib-ol)1 (*)1 (P)3 (PP-Und)1. ATP + D-Alanine + beta-O-GlcNAcylated WTA <=> AMP + Diphosphate + G13177 (R12873, EC 6.1.1.13). Catalysed by D-alanine--poly(phosphoribitol) ligase subunit 1: dltA; membrane protein involved in D-alanine export: dltB; D-alanine transfer protein: dltD; D-alanine--poly(phosphoribitol) ligase subunit 2: dltC.
D-Alanine + (GlcNAc)2 (Gro)2 (ManNAc)1 (Rib-ol)1 (*)1 (P)3 (PP-Und)1 => (Ala)1 (GlcNAc)2 (Gro)2 (ManNAc)1 (Rib-ol)1 (*)1 (P)3 (PP-Und)1. ATP + D-Alanine + G13178 <=> AMP + Diphosphate + G13179 (R12875, EC 6.1.1.13). Catalysed by D-alanine--poly(phosphoribitol) ligase subunit 1: dltA; membrane protein involved in D-alanine export: dltB; D-alanine transfer protein: dltD; D-alanine--poly(phosphoribitol) ligase subunit 2: dltC.
UDP-D-glucose + 1,2-Diacyl-sn-glycerol => beta-Glc-DAG. UDP-D-glucose + 1,2-Diacyl-sn-glycerol <=> UDP + beta-Glc-DAG (R12898, EC 2.4.1.315). Catalysed by processive 1,2-diacylglycerol beta-glucosyltransferase: J1C67_03585.
UDP-D-glucose + beta-Glc-DAG => Glc2-DAG. UDP-D-glucose + beta-Glc-DAG <=> UDP + Glc2-DAG (R12899, EC 2.4.1.315). Catalysed by processive 1,2-diacylglycerol beta-glucosyltransferase: J1C67_03585.
Phosphatidylglycerol + Glc2-DAG => GroP-Glc2DAG. Phosphatidylglycerol + Glc2-DAG <=> 1,2-Diacyl-sn-glycerol + GroP-Glc2DAG (R12900, EC 2.7.8.20). Catalysed by lipoteichoic acid synthase: J1C67_03770, J1C67_07115, J1C67_07375, J1C67_08605, J1C67_18315.
Phosphatidylglycerol + GroP-Glc2DAG => Polyglycerolphosphate lipoteichoic acid. n Phosphatidylglycerol + GroP-Glc2DAG <=> n 1,2-Diacyl-sn-glycerol + Polyglycerolphosphate lipoteichoic acid (R12901). Catalysed by lipoteichoic acid synthase: J1C67_03770, J1C67_07115, J1C67_07375, J1C67_08605, J1C67_18315.
Phosphatidylglycerol + GroP-Gal-Glc-DAG => Polyglycerolphosphate lipoteichoic acid. n Phosphatidylglycerol + GroP-Gal-Glc-DAG <=> n 1,2-Diacyl-sn-glycerol + Polyglycerolphosphate lipoteichoic acid (R12813). Catalysed by lipoteichoic acid synthase: J1C67_03770, J1C67_07115, J1C67_07375, J1C67_08605, J1C67_18315.

[Other genes on the map]
J1C67_00335: LCP family protein [K01005; EC 2.7.8.-]
J1C67_03065: LCP family protein [K01005; EC 2.7.8.-]
J1C67_09800: LCP family protein [K01005; EC 2.7.8.-]
J1C67_09805: LCP family protein [K01005; EC 2.7.8.-]
J1C67_18445: LCP family protein [K01005; EC 2.7.8.-]

Name of this pathway: Teichoic acid biosynthesis - Clostridium gasigenes
KEGG pathway cgas00552
Class: Metabolism > Glycan biosynthesis and metabolism
